Organism: Advenella mimigardefordensis DPN7. Proteins placed by automatic annotation (unreviewed entries).

Other members. Genes: acpP (MIM_c23900, W0PC68)

Pathway: KDO(2)-lipid A biosynthesis (glycolipid biosynthesis) in Advenella mimigardefordensis DPN7.
